MapMan bin: RNA processing > organelle machinery > RNA homeostasis > ribonuclease activities > endoribonuclease (MNU)
Species: Beta vulgaris subsp. vulgaris
Database: MapMan bin assignment (MapMan store resource 534)
Identifier: 16.6.3.1.5
Parent bin: RNA processing > organelle machinery > RNA homeostasis > ribonuclease activities

Genes assigned to this bin (1):
- bv6_133310_sknd
